Acetyl-CoA biosynthesis in Desulfamplus magnetovallimortis

Class: Metabolic intermediate biosynthesis. Proteins placed by automatic annotation (unreviewed entries).

Sub-pathway: acetyl-CoA from acetate
Step 1 of 2: acetate kinase (EC 2.7.2.1). Genes: ackA (MTBBW1_10076, A0A1W1H4N4)
  acetate + ATP = acetyl phosphate + ADP [RHEA:11352]
Step 2 of 2: phosphate acetyltransferase (EC 2.3.1.8). Genes: pta (MTBBW1_1200011, A0A1W1H675)
  acetyl-CoA + phosphate = acetyl phosphate + CoA [RHEA:19521]
